# Phytohormone action > ethylene > perception and signal transduction > signal transducer (EIN3/EIL)

Organism: Triticum aestivum
Source: MapMan bin assignment (PLAZA 5.0)

Genes assigned to this bin (20):
LOC123187434 LOC123092263 LOC123151202 LOC123071694 LOC123051514 LOC123156701 LOC123097603 LOC123043638 TraesCS4A03G0274300 LOC123141957 LOC123164801 LOC123049462 LOC123121930 LOC123134750 TraesCS5A03G0657600 LOC123041479 LOC123075104 LOC123185562 LOC123058897 TraesCS5B03G0692500

Identifier: 11.5.2.8
Parent bin: Phytohormone action > ethylene > perception and signal transduction
